Pentose and glucuronate interconversion in Azospirillum humicireducens

Class: Carbohydrate metabolism. Proteins placed by automatic annotation (unreviewed entries).

Member: mannonate dehydratase (EC 4.2.1.8). Genes: uxuA (A6A40_13185, A0A160JIL0), uxuA (A6A40_16745, A0A2R4VQL2), A6A40_22255 (A0A2R4VTD1), uxuA (A6A40_22825, A0A2R4VTW7)
  D-mannonate = 2-dehydro-3-deoxy-D-gluconate + H2O [RHEA:20097]
Member: glucuronate isomerase (EC 5.3.1.12). Genes: uxaC (A6A40_24850, A0A2R4VUZ6)
  aldehydo-D-galacturonate = keto-D-tagaturonate [RHEA:27702]
  D-glucuronate = D-fructuronate [RHEA:13049]
